CDP-diacylglycerol biosynthesis in Halomonas stenophila

Class: Phospholipid metabolism. Proteins placed by automatic annotation (unreviewed entries).

Sub-pathway: CDP-diacylglycerol from sn-glycerol 3-phosphate
Step 1 of 3: glycerol-3-phosphate 1-O-acyltransferase (EC 2.3.1.15). Genes: FHR97_001095 (A0A7W5HKA1)
  sn-glycerol 3-phosphate + an acyl-CoA = a 1-acyl-sn-glycero-3-phosphate + CoA [RHEA:15325]
Step 3 of 3: phosphatidate cytidylyltransferase (EC 2.7.7.41). Genes: FHR97_000846 (A0A7W5ER95)
  a 1,2-diacyl-sn-glycero-3-phosphate + CTP + H(+) = a CDP-1,2-diacyl-sn-glycerol + diphosphate [RHEA:16229]
